KEGG_DNA_HELICASE_MCM9
Populus trichocarpa, PlantGSEA

DNA helicase MCM9

Genes (2):
- Potri.019G015000
- Potri.T051000
